Pathway: organophosphate response pathway
Species: Rattus rattus
Database: Rat Genome Database Pathway Ontology annotations
Description: Organophosphates (OPs) represent one of the main classes of pesticides. However, they exert serious adverse effects, primarily affecting the cholinergic nervous system. OPs inhibit acetylcholinesterase, the enzyme that hydrolyzes acetylcholine, a major neurotransmitter in the nervous system and periphery.
Identifier: PW:0001516
Parent terms: is a toxin and toxicant response pathway
Evidence codes: ISO sequence orthology

Genes annotated directly (3):
- Ache (acetylcholinesterase (Cartwright blood group)): ISO PMID:24508992
- Alb (albumin): ISO PMID:23261756
- Pon1 (paraoxonase 1): ISO PMID:19433263
